A KEGG organism pathway
Organism: Pedobacter cryoconitis (Prokaryotes > Bacteria > Bacteroidota > Pedobacter)
Genes are placed on KEGG's reference pathway by orthology. The organism may not use every step.

## Reactions
* 1-Acyl-sn-glycerol 3-phosphate => Phosphatidate. Phosphatidate + CoA <=> 1-Acyl-sn-glycerol 3-phosphate + Acyl-CoA (R02241, EC 2.3.1.51). Catalysed by 1-acyl-sn-glycerol-3-phosphate acyltransferase: AY601_3903.
* Glycerol => sn-Glycerol 3-phosphate. ATP + Glycerol <=> ADP + sn-Glycerol 3-phosphate (R00847, EC 2.7.1.30). Catalysed by glycerol kinase: AY601_3228.
* Acyl phosphate + sn-Glycerol 3-phosphate => 1-Acyl-sn-glycerol 3-phosphate. Acyl phosphate + sn-Glycerol 3-phosphate <=> 1-Acyl-sn-glycerol 3-phosphate + Orthophosphate (R12241, EC 2.3.1.275). Catalysed by acyl phosphate:glycerol-3-phosphate acyltransferase: AY601_3288.
* D-Glyceraldehyde <=> D-Glycerate. D-Glyceraldehyde + NAD+ + H2O <=> D-Glycerate + NADH + H+ (R01752, EC 1.2.1.3). Catalysed by aldehyde dehydrogenase (NAD+): AY601_1661.
* Glycerol <=> D-Glyceraldehyde. Glycerol + NADP+ <=> D-Glyceraldehyde + NADPH + H+ (R01041, EC 1.1.1.2). Catalysed by alcohol dehydrogenase (NADP+): AY601_0720, AY601_4049.
* Acyl-[acyl-carrier protein] => Acyl phosphate. Acyl-[acyl-carrier protein] + Orthophosphate <=> Acyl phosphate + Acyl-carrier protein (R12240, EC 2.3.1.274). Catalysed by phosphate acyltransferase: AY601_4618.

This pathway is Glycerolipid metabolism - Pedobacter cryoconitis.
KEGG pathway pcm00561
Class: Metabolism > Lipid metabolism
